UDP-N-acetyl-alpha-D-glucosamine biosynthesis in Corynebacterium callunae DSM 20147

Class: Nucleotide-sugar biosynthesis. Proteins placed by automatic annotation (unreviewed entries).

Sub-pathway: UDP-N-acetyl-alpha-D-glucosamine from N-acetyl-alpha-D-glucosamine 1-phosphate
Step 1 of 1: UDP-N-acetylglucosamine diphosphorylase (EC 2.7.7.23); glucosamine-1-phosphate N-acetyltransferase (EC 2.3.1.157). Genes: glmU (H924_04495, M1UE81)
  N-acetyl-alpha-D-glucosamine 1-phosphate + UTP + H(+) = UDP-N-acetyl-alpha-D-glucosamine + diphosphate [RHEA:13509]
  alpha-D-glucosamine 1-phosphate + acetyl-CoA = N-acetyl-alpha-D-glucosamine 1-phosphate + CoA + H(+) [RHEA:13725]
